Organism: Chara braunii
Source: MapMan bin assignment (PLAZA 5.0)

Small component SAE1 (1):
CBR_g45419

Large component SAE2 (1):
CBR_g4362

MapMan bin: Protein homeostasis > ubiquitin-proteasome system > ubiquitin-fold protein conjugation > SUMO conjugation (sumoylation) > SUMO activating E1 heterodimer
Identifier: 19.2.2.2.2
Parent bin: Protein homeostasis > ubiquitin-proteasome system > ubiquitin-fold protein conjugation > SUMO conjugation (sumoylation)
Child terms with annotated genes: Protein homeostasis > ubiquitin-proteasome system > ubiquitin-fold protein conjugation > SUMO conjugation (sumoylation) > SUMO activating E1 heterodimer > small component SAE1 (1); Protein homeostasis > ubiquitin-proteasome system > ubiquitin-fold protein conjugation > SUMO conjugation (sumoylation) > SUMO activating E1 heterodimer > large component SAE2 (1)
